1,2-propanediol degradation in Paenibacillus mucilaginosus 3016

Class: Polyol metabolism. Proteins placed by automatic annotation (unreviewed entries).

Member: phosphate propanoyltransferase (EC 2.3.1.222). Genes: PM3016_5070 (H6NP88)
  propanoyl-CoA + phosphate = propanoyl phosphate + CoA [RHEA:28046]
